L-isoleucine biosynthesis in Rhizobium metallidurans

Class: Amino-acid biosynthesis. Proteins placed by automatic annotation (unreviewed entries).

Sub-pathway: 2-oxobutanoate from L-threonine
Step 1 of 1: threonine ammonia-lyase (EC 4.3.1.19). Genes: ilvA (GGQ67_001763, A0A7W6CQ54)
  L-threonine = 2-oxobutanoate + NH4(+) [RHEA:22108]

Sub-pathway: 2-oxobutanoate from pyruvate
Step 1 of 3: (R)-citramalate synthase (EC 2.3.3.21). Genes: GGQ67_001474 (A0A7W6GAE0)
  pyruvate + acetyl-CoA + H2O = (3R)-citramalate + CoA + H(+) [RHEA:19045]

Sub-pathway: L-isoleucine from 2-oxobutanoate
Step 1 of 4: acetolactate synthase (EC 2.2.1.6). Genes: GGQ67_000972 (A0A7W6CLJ5), GGQ67_000969 (A0A7W6CNN2)
  2 pyruvate + H(+) = (2S)-2-acetolactate + CO2 [RHEA:25249]
Step 2 of 4: ketol-acid reductoisomerase (NADP(+)) (EC 1.1.1.86); ketol-acid reductoisomerase [NAD(P)(+)] (EC 1.1.1.383). Genes: ilvC (GGQ67_000946, A0A7W6CVU2)
  (2R)-2,3-dihydroxy-3-methylbutanoate + NADP(+) = (2S)-2-acetolactate + NADPH + H(+) [RHEA:22068]
  (2R,3R)-2,3-dihydroxy-3-methylpentanoate + NADP(+) = (S)-2-ethyl-2-hydroxy-3-oxobutanoate + NADPH + H(+) [RHEA:13493]
Step 3 of 4: dihydroxy-acid dehydratase (EC 4.2.1.9). Genes: ilvD (GGQ67_001641, A0A7W6GAI5)
  (2R,3R)-2,3-dihydroxy-3-methylpentanoate = (S)-3-methyl-2-oxopentanoate + H2O [RHEA:27694]
  (2R)-2,3-dihydroxy-3-methylbutanoate = 3-methyl-2-oxobutanoate + H2O [RHEA:24809]
Step 4 of 4: branched-chain-amino-acid transaminase (EC 2.6.1.42). Genes: GGQ67_000943 (A0A7W6CQL1)
  L-isoleucine + 2-oxoglutarate = (S)-3-methyl-2-oxopentanoate + L-glutamate [RHEA:24801]
  L-valine + 2-oxoglutarate = 3-methyl-2-oxobutanoate + L-glutamate [RHEA:24813]
  L-leucine + 2-oxoglutarate = 4-methyl-2-oxopentanoate + L-glutamate [RHEA:18321]
